A KEGG organism pathway
Organism: Rhizobium grahamii (Prokaryotes > Bacteria > Alphaproteobacteria > Rhizobium)
Derived from the reference map by orthology, which does not show that the pathway is active here.

## Reaction sequence 1
Step 1: 3-Phospho-D-glycerate <=> 3-Phosphonooxypyruvate. 3-Phospho-D-glycerate + NAD+ <=> 3-Phosphonooxypyruvate + NADH + H+ (R01513, EC 1.1.1.95). Catalysed by D-3-phosphoglycerate dehydrogenase / 2-oxoglutarate reductase: FZ934_12810, FZ934_24765, FZ934_24950.
Step 2: 3-Phosphonooxypyruvate <=> O-Phospho-L-serine. O-Phospho-L-serine + 2-Oxoglutarate <=> 3-Phosphonooxypyruvate + L-Glutamate (R04173, EC 2.6.1.52). Catalysed by phosphoserine aminotransferase: FZ934_12815.
Step 3: O-Phospho-L-serine => L-Serine. O-Phospho-L-serine + H2O <=> L-Serine + Orthophosphate (R00582, EC 3.1.3.3). Catalysed by phosphoserine phosphatase: serB (FZ934_08995).

## Reaction sequence 2 (genes listed for only part of it)
Step 1: L-Aspartate => 4-Phospho-L-aspartate. ATP + L-Aspartate <=> ADP + 4-Phospho-L-aspartate (R00480, EC 2.7.2.4). Catalysed by aspartate kinase: FZ934_14660.
Step 2: 4-Phospho-L-aspartate => L-Aspartate 4-semialdehyde. Reaction R02291. No gene is listed for this step.
Step 3: L-Aspartate 4-semialdehyde <=> L-Homoserine. L-Homoserine + NAD+ <=> L-Aspartate 4-semialdehyde + NADH + H+ (R01773, EC 1.1.1.3). Catalysed by homoserine dehydrogenase: FZ934_05735. Alternatively: L-Homoserine + NADP+ <=> L-Aspartate 4-semialdehyde + NADPH + H+ (R01775, EC 1.1.1.3). Catalysed by homoserine dehydrogenase: FZ934_05735.
Step 4: L-Homoserine => O-Phospho-L-homoserine. ATP + L-Homoserine <=> ADP + O-Phospho-L-homoserine (R01771, EC 2.7.1.39). Catalysed by homoserine kinase type II: FZ934_01845.
Step 5: O-Phospho-L-homoserine => L-Threonine. O-Phospho-L-homoserine + H2O <=> L-Threonine + Orthophosphate (R01466, EC 4.2.3.1). Catalysed by threonine synthase: FZ934_01980.

## Reaction sequence 3 (genes listed for only part of it)
Step 1: Betaine => N,N-Dimethylglycine. Betaine + NADH + H+ + Oxygen <=> N,N-Dimethylglycine + NAD+ + Formaldehyde + H2O (R13016, EC 1.14.13.251). Catalysed by glycine betaine monooxygenase A: FZ934_01605, FZ934_22430; glycine betaine monooxygenase B: FZ934_22425.
Step 2: N,N-Dimethylglycine => Sarcosine. Reaction R01564 or R01565 or R13028. No gene is listed for this step.
Step 3: Sarcosine => Glycine. Sarcosine + H2O + Oxygen <=> Glycine + Formaldehyde + Hydrogen peroxide (R00610, EC 1.5.3.1). Catalysed by sarcosine oxidase: solA (FZ934_27640); sarcosine oxidase, subunit alpha: FZ934_13720; sarcosine oxidase, subunit beta: FZ934_13730; sarcosine oxidase, subunit delta: FZ934_13725; sarcosine oxidase, subunit gamma: soxG (FZ934_13715). Alternatively: Sarcosine + Tetrahydrofolate + Oxygen <=> Glycine + 5,10-Methylenetetrahydrofolate + Hydrogen peroxide (R12967, EC 1.5.3.24). Catalysed by sarcosine oxidase, subunit alpha: FZ934_13720; sarcosine oxidase, subunit beta: FZ934_13730; sarcosine oxidase, subunit delta: FZ934_13725; sarcosine oxidase, subunit gamma: soxG.
Step 4: Glycine <=> L-Serine. 5,10-Methylenetetrahydrofolate + Glycine + H2O <=> Tetrahydrofolate + L-Serine (R00945, EC 2.1.2.1). Catalysed by glycine hydroxymethyltransferase: FZ934_04130.
Step 5: L-Serine => Pyruvate. L-Serine <=> Pyruvate + Ammonia (R00220, EC 4.3.1.17, 4.3.1.19). Catalysed by L-serine dehydratase: FZ934_06380; threonine dehydratase: ilvA (FZ934_05335), FZ934_13230; L-serine/L-threonine ammonia-lyase: FZ934_15955.

## Reaction sequence 4 (genes listed for only part of it)
Step 1: Glycine + Lipoylprotein => [Protein]-S8-aminomethyldihydrolipoyllysine + CO2. Reaction R03425. No gene is listed for this step.
Step 2: [Protein]-S8-aminomethyldihydrolipoyllysine + Tetrahydrofolate <=> Dihydrolipoylprotein + 5,10-Methylenetetrahydrofolate + Ammonia (R04125, EC 2.1.2.10). Catalysed by glycine cleavage system T protein (aminomethyltransferase): gcvT (FZ934_06985).
Step 3: Dihydrolipoylprotein => Lipoylprotein. Dihydrolipoylprotein + NAD+ <=> Lipoylprotein + NADH + H+ (R03815, EC 1.8.1.4). Catalysed by dihydrolipoyl dehydrogenase: lpdA (FZ934_06100), FZ934_15085, lpdA (FZ934_27360).
Step 4: From the substrate of step 2: Glycine + Tetrahydrofolate => Ammonia + 5,10-Methylenetetrahydrofolate. Glycine + Tetrahydrofolate + NAD+ <=> 5,10-Methylenetetrahydrofolate + Ammonia + CO2 + NADH + H+ (R01221, EC 1.4.1.27). Catalysed by dihydrolipoyl dehydrogenase: lpdA, FZ934_15085; glycine cleavage system T protein (aminomethyltransferase): gcvT; glycine cleavage system H protein: gcvH (FZ934_06990).

## Further reactions
- Betaine aldehyde => Betaine. Betaine aldehyde + NAD+ + H2O <=> Betaine + NADH + 2 H+ (R02565, EC 1.2.1.8). Catalysed by betaine-aldehyde dehydrogenase: betB (FZ934_02365).
- Betaine aldehyde => Betaine. Betaine aldehyde + NADP+ + H2O <=> Betaine + NADPH + 2 H+ (R02566, EC 1.2.1.8). Catalysed by betaine-aldehyde dehydrogenase: betB.
- L-Threonine <=> Glycine. L-Threonine <=> Glycine + Acetaldehyde (R00751, EC 4.1.2.48). Catalysed by threonine aldolase: FZ934_13465.
- Glycine <=> L-2-Amino-3-oxobutanoic acid. Acetyl-CoA + Glycine <=> CoA + L-2-Amino-3-oxobutanoic acid (R00371, EC 2.3.1.29). Catalysed by glycine C-acetyltransferase: FZ934_10010.
- Aminoacetone => Methylglyoxal. Aminoacetone + H2O + Oxygen <=> Methylglyoxal + Ammonia + Hydrogen peroxide (R02529, EC 1.4.3.21, 1.4.3.4). Catalysed by monoamine oxidase: FZ934_24520; primary-amine oxidase: FZ934_27355.
- Glycine => 5-Aminolevulinate. Succinyl-CoA + Glycine <=> 5-Aminolevulinate + CoA + CO2 (R00830, EC 2.3.1.37). Catalysed by 5-aminolevulinate synthase: hemA (FZ934_20640).
- Glycine <=> L-Allothreonine. L-Allothreonine <=> Glycine + Acetaldehyde (R06171, EC 4.1.2.48). Catalysed by threonine aldolase: FZ934_13465.
- L-Threonine => 2-Oxobutanoate. L-Threonine <=> 2-Oxobutanoate + Ammonia (R00996, EC 4.3.1.19). Catalysed by threonine dehydratase: ilvA, FZ934_13230; L-serine/L-threonine ammonia-lyase: FZ934_15955.
- L-Serine => Phosphatidylserine. CDP-diacylglycerol + L-Serine <=> CMP + Phosphatidylserine (R01800, EC 2.7.8.8). Catalysed by CDP-diacylglycerol---serine O-phosphatidyltransferase: pssA (FZ934_03600).
- L-Serine => L-Tryptophan. L-Serine + Indoleglycerol phosphate <=> L-Tryptophan + D-Glyceraldehyde 3-phosphate + H2O (R02722, EC 4.2.1.20). Catalysed by tryptophan synthase alpha chain: FZ934_16480; tryptophan synthase beta chain: trpB (FZ934_16475).
- D-Glycerate => 2-Phospho-D-glycerate. D-Glycerate + ATP <=> 2-Phospho-D-glycerate + ADP (R08572, EC 2.7.1.165). Catalysed by glycerate 2-kinase: FZ934_25985.
- 2-Phospho-D-glycerate <=> 3-Phospho-D-glycerate (R01518, EC 5.4.2.11). Catalysed by 2,3-bisphosphoglycerate-dependent phosphoglycerate mutase: FZ934_17565, FZ934_21050.

## Other genes on the map
- FZ934_17515: glyoxylate/hydroxypyruvate reductase

This pathway is Glycine, serine and threonine metabolism - Rhizobium grahamii.
KEGG pathway rgr00260
Class: Metabolism > Amino acid metabolism

## Modules complete in this genome
- Serine biosynthesis, glycerate-3P => serine (M00020)
